Pathway: Methane metabolism - Planctopirus ephydatiae
KEGG pathway peh00680
Organism: Planctopirus ephydatiae (Prokaryotes > Bacteria > Planctomycetota > Planctopirus)
Genes are placed on KEGG's reference pathway by orthology. The organism may not use every step.
Class: Metabolism > Energy metabolism

Formaldehyde assimilation, serine pathway (module M00346, partly present)
Step 1: Glycine => L-Serine. 5,10-Methylenetetrahydrofolate + Glycine + H2O <=> Tetrahydrofolate + L-Serine (R00945, EC 2.1.2.1). Catalysed by glycine hydroxymethyltransferase: glyA (Spb1_29620).
Step 2: L-Serine => Hydroxypyruvate. Reaction R00588. No gene is listed for this step.
Step 3: Hydroxypyruvate => D-Glycerate. Reaction R01388. No gene is listed for this step.
Step 4: D-Glycerate => 2-Phospho-D-glycerate. D-Glycerate + ATP <=> 2-Phospho-D-glycerate + ADP (R08572, EC 2.7.1.165). Catalysed by glycerate 2-kinase: ttuD (Spb1_26760).
Step 5: 2-Phospho-D-glycerate <=> Phosphoenolpyruvate. 2-Phospho-D-glycerate <=> Phosphoenolpyruvate + H2O (R00658, EC 4.2.1.11). Catalysed by enolase 1/2/3: eno (Spb1_33760).
Step 6: Phosphoenolpyruvate => Oxaloacetate. Orthophosphate + Oxaloacetate <=> H2O + Phosphoenolpyruvate + CO2 (R00345, EC 4.1.1.31). Catalysed by phosphoenolpyruvate carboxylase: ppc (Spb1_34620).
Step 7: Oxaloacetate => (S)-Malate. (S)-Malate + NAD+ <=> Oxaloacetate + NADH + H+ (R00342, EC 1.1.1.37). Catalysed by malate dehydrogenase: mdh (Spb1_18250).
Step 8: (S)-Malate => L-Malyl-CoA. Reaction R01256. No gene is listed for this step.
Step 9: L-Malyl-CoA => Glyoxylate. Reaction R00473. No gene is listed for this step.
Step 10: Glyoxylate => Glycine. Reaction R00588. No gene is listed for this step.

Formaldehyde assimilation, ribulose monophosphate pathway (module M00345, partly present)
Step 1: D-Ribulose 5-phosphate + Formaldehyde => D-arabino-Hex-3-ulose 6-phosphate. Reaction R05338. No gene is listed for this step.
Step 2: D-arabino-Hex-3-ulose 6-phosphate => D-Fructose 6-phosphate. Reaction R05339. No gene is listed for this step.
Step 3: D-Fructose 6-phosphate => D-Fructose 1,6-bisphosphate. ATP + D-Fructose 6-phosphate <=> ADP + D-Fructose 1,6-bisphosphate (R00756, EC 2.7.1.11). Catalysed by ATP-dependent phosphofructokinase / diphosphate-dependent phosphofructokinase: pfp_1 (Spb1_08320), pfp_2 (Spb1_33820), pfkA (Spb1_34390).
Step 4: D-Fructose 1,6-bisphosphate <=> D-Glyceraldehyde 3-phosphate. D-Fructose 1,6-bisphosphate <=> Glycerone phosphate + D-Glyceraldehyde 3-phosphate (R01068, EC 4.1.2.13). Catalysed by fructose-bisphosphate aldolase, class II: fba (Spb1_29310).

Further reactions
- CO2 => Formylmethanofuran. Formylmethanofuran + 2 Oxidized ferredoxin + H2O <=> Methanofuran + 2 Reduced ferredoxin + CO2 + 2 H+ (R03015, EC 1.2.7.12). Catalysed by formylmethanofuran dehydrogenase subunit A: fhcA (Spb1_25380); formylmethanofuran dehydrogenase subunit B: Spb1_30750; formylmethanofuran dehydrogenase subunit C: fhcC (Spb1_21210).
- (2R)-3-Sulfolactate => 3-Sulfopyruvate. (2R)-3-Sulfolactate + NAD+ <=> 3-Sulfopyruvate + NADH + H+ (R07136, EC 1.1.1.37). Catalysed by malate dehydrogenase: mdh.
- D-Fructose 1,6-bisphosphate => D-Fructose 6-phosphate. D-Fructose 1,6-bisphosphate + H2O <=> D-Fructose 6-phosphate + Orthophosphate (R00762, EC 3.1.3.11). Catalysed by fructose-1,6-bisphosphatase II: glpX (Spb1_24160).
- L-Serine => 5,10-Methylenetetrahydromethanopterin. L-Serine + 5,6,7,8-Tetrahydromethanopterin <=> 5,10-Methylenetetrahydromethanopterin + Glycine + H2O (R09099, EC 2.1.2.1). Catalysed by glycine hydroxymethyltransferase: glyA.
- Formylmethanofuran => Formate. Formylmethanofuran + H2O <=> Formate + Methanofuran (R08060, EC 1.2.7.12). Catalysed by formylmethanofuran dehydrogenase subunit A: fhcA; formylmethanofuran dehydrogenase subunit B: Spb1_30750; formylmethanofuran dehydrogenase subunit C: fhcC.
